Nucleotide metabolism
Sorghum bicolor, MapMan bin assignment (PLAZA 5.0)

Identifier: 6
Child terms with annotated genes: Nucleotide metabolism > purines (66); Nucleotide metabolism > pyrimidines (38); Nucleotide metabolism > deoxynucleotides (17)

Nucleotide metabolism > purines (66):
- LOC110432957 (equilibrative nucleotide transporter 3-like)
- LOC110433050 (equilibrative nucleotide transporter 3-like)
- LOC110433160 (equilibrative nucleotide transporter 3-like)
- LOC110433418 (guanylate kinase 2, chloroplastic/mitochondrial)
- LOC110433901 (uricase-2)
- LOC110434493 (adenosine kinase 2-like)
- LOC110434890 (xanthine dehydrogenase)
- LOC110436684 (probable adenylate kinase 6, chloroplastic)
- LOC110436757 (probable adenylate kinase 5, chloroplastic)
- LOC110437049 (probable uridine nucleosidase 1)
- LOC110437693 (phosphoribosylamine--glycine ligase-like)
- LOC8054404 (guanine deaminase)
- LOC8055712 (phosphoribosylformylglycinamidine cyclo-ligase, chloroplastic/mitochondrial)
- LOC8057177 (phosphoribosylamine--glycine ligase)
- LOC8058194 (adenylate kinase 4)
- LOC8058216 (adenylate kinase 4)
- LOC8058504 (amidophosphoribosyltransferase, chloroplastic)
- LOC8059802 (adenylosuccinate synthetase 1, chloroplastic)
- LOC8060373 (adenylate kinase 4)
- LOC8060995 (amidophosphoribosyltransferase, chloroplastic)
- LOC8061071 (probable ADP,ATP carrier protein At5g56450)
- LOC8061693 (probable uridine nucleosidase 2)
- LOC8062947 (adenylosuccinate synthetase 2, chloroplastic)
- LOC8063375 (probable phosphoribosylformylglycinamidine synthase, chloroplastic/mitochondrial)
- LOC8063728 (phosphoribosylaminoimidazole-succinocarboxamide synthase, chloroplastic)
- LOC8064204 (hypoxanthine-guanine phosphoribosyltransferase)
- LOC8064360 (adenylate kinase, chloroplastic)
- LOC8066765 (adenine/guanine permease AZG1)
- LOC8068668 (phosphoribosylformylglycinamidine cyclo-ligase, chloroplastic/mitochondrial)
- LOC8068993 (phosphoribosylamine--glycine ligase)
- LOC8069395 (probable allantoate deiminase)
- LOC8071173 (bifunctional purine biosynthesis protein PurH)
- LOC8071560 (adenine/guanine permease AZG2)
- LOC8072340 (bifunctional purine biosynthesis protein PurH)
- LOC8072390 (probable uridine nucleosidase 2)
- LOC8072458 (adenine phosphoribosyltransferase 4)
- LOC8073143 (adenosine deaminase-like protein)
- LOC8074040 (probable adenylate kinase 7, mitochondrial)
- LOC8074301 (adenine phosphoribosyltransferase 1)
- LOC8075671 (probable apyrase 6)
- LOC8075898 (adenine phosphoribosyltransferase 2)
- LOC8075936 (adenosine kinase 2)
- LOC8076514 (GMP synthase [glutamine-hydrolyzing])
- LOC8076633 (probable ureidoglycolate hydrolase)
- LOC8076938 (pyrimidine-specific ribonucleoside hydrolase RihA)
- LOC8077471 (probable (S)-ureidoglycine aminohydrolase)
- LOC8079613 (probable phosphoribosylformylglycinamidine synthase, chloroplastic/mitochondrial)
- LOC8079687 (guanine deaminase)
- LOC8079908 (inosine-5'-monophosphate dehydrogenase)
- LOC8080300 (phosphoribosylglycinamide formyltransferase, chloroplastic)
- LOC8080457 (uric acid degradation bifunctional protein TTL)
- LOC8080757 (probable apyrase 6)
- LOC8081804 (guanine deaminase)
- LOC8082874 (adenylosuccinate lyase)
- LOC8083756 (probable AMP deaminase)
- LOC8084158 (inosine-5'-monophosphate dehydrogenase)
- LOC8084329 (phosphoribosylaminoimidazole carboxylase, chloroplastic)
- LOC8084990 (probable AMP deaminase)
- LOC8085119 (uncharacterized LOC8085119)
- LOC8085685 (probable adenylate kinase 1, chloroplastic)
- LOC8085883 (endonuclease MutS2)
- Sobic.001G073500
- Sobic.002G336700
- Sobic.007G072400
- Sobic.008G112600
- Sobic.009G134300

Nucleotide metabolism > pyrimidines (38):
LOC8061756, LOC110436842, LOC8073153, LOC8067908, LOC8072875, LOC8082416, LOC8062197, LOC8081399, LOC8082676, LOC110436769, LOC8083780, LOC8078204, LOC8059808, LOC8077420, LOC8061374, LOC8155334, LOC8077898, LOC8071068, LOC8085865, LOC110434973, LOC8063208, LOC8077442, LOC8060619, LOC8084832, LOC8054782,
LOC8068612, LOC8077359, LOC8069781, LOC8055365, LOC110437687, LOC8066360, Sobic.003G427200, LOC8056954, Sobic.K003600, LOC8075567, LOC8064129, LOC110433469, LOC8082323

Nucleotide metabolism > deoxynucleotides (17):
LOC8068811 LOC8068714 LOC8061000 LOC8080696 LOC8081824 LOC8058066 LOC8056741 LOC8084665 Sobic.009G148200 LOC8070903 LOC8079248 LOC8070465 LOC110430365 LOC8063548 LOC8065749 LOC8066225 LOC8060204
